Homologous recombination - Luteibacter aegosomaticola
KEGG pathway laes03440
Organism: Luteibacter aegosomaticola (Prokaryotes > Bacteria > other Gammaproteobacteria > Luteibacter)
Projected from a reference pathway through KEGG orthologs, so not all of it need apply to this organism.
Class: Genetic Information Processing > Replication and repair

Genes:
- recJ (L2Y96_07895): single-stranded-DNA-specific exonuclease RecJ [K07462; EC 3.1.-.-]
- ssb (L2Y96_18545): single-stranded DNA-binding protein [K03111]
- recF (L2Y96_00015): DNA replication/repair protein RecF [K03629]
- recO (L2Y96_09310): DNA repair protein RecO [K03584]
- recR (L2Y96_14425): recombination mediator RecR [K06187]
- recA (L2Y96_07460): recombinase RecA [K03553]
- polA (L2Y96_03040): DNA polymerase I [K02335; EC 2.7.7.7]
- ruvA (L2Y96_18320): Holliday junction branch migration protein RuvA [K03550]
- ruvB (L2Y96_18310): Holliday junction branch migration DNA helicase RuvB [K03551; EC 5.6.2.4]
- ruvC (L2Y96_18325): crossover junction endodeoxyribonuclease RuvC [K01159; EC 3.1.21.10]
- recG (L2Y96_19785): ATP-dependent DNA helicase RecG [K03655; EC 5.6.2.4]
- recB (L2Y96_06920): exodeoxyribonuclease V subunit beta [K03582; EC 3.1.11.5]
- recC (L2Y96_06915): exodeoxyribonuclease V subunit gamma [K03583; EC 3.1.11.5]
- recD (L2Y96_06925): exodeoxyribonuclease V subunit alpha [K03581; EC 3.1.11.5]
- dnaE (L2Y96_06310): DNA polymerase III subunit alpha [K02337; EC 2.7.7.7]
- dnaN (L2Y96_00010): DNA polymerase III subunit beta [K02338; EC 2.7.7.7]
- dnaX (L2Y96_14435): DNA polymerase III subunit gamma/tau [K02343; EC 2.7.7.7]
- holA (L2Y96_06180): DNA polymerase III subunit delta [K02340; EC 2.7.7.7]
- holB (L2Y96_14330): DNA polymerase III subunit delta' [K02341; EC 2.7.7.7]
- dnaQ (L2Y96_14520): DNA polymerase III subunit epsilon [K02342; EC 2.7.7.7]
- L2Y96_17115: DNA polymerase III subunit chi [K02339; EC 2.7.7.7]
- L2Y96_02275: primosomal protein N' [K04066; EC 5.6.2.4]
